Valine, leucine and isoleucine biosynthesis - Planococcus versutus
KEGG pathway pll00290
Organism: Planococcus versutus (Prokaryotes > Bacteria > Bacilli > Planococcus)
Genes are placed on KEGG's reference pathway by orthology. The organism may not use every step.
Class: Metabolism > Amino acid metabolism

## Valine/isoleucine biosynthesis, pyruvate => valine / 2-oxobutanoate => isoleucine (module M00019, complete in this genome)
1) Pyruvate => (S)-2-Acetolactate. (S)-2-Acetolactate + CO2 <=> 2 Pyruvate (R00226, EC 2.2.1.6). Catalysed by acetolactate synthase I/II/III large subunit: I858_007240; acetolactate synthase I/III small subunit: I858_007235.
2) (S)-2-Acetolactate <=> 3-Hydroxy-3-methyl-2-oxobutanoic acid (R05071, EC 1.1.1.86). Catalysed by ketol-acid reductoisomerase: I858_007230.
3) 3-Hydroxy-3-methyl-2-oxobutanoic acid <=> (R)-2,3-Dihydroxy-3-methylbutanoate. (R)-2,3-Dihydroxy-3-methylbutanoate + NADP+ <=> 3-Hydroxy-3-methyl-2-oxobutanoic acid + NADPH + H+ (R04440, EC 1.1.1.86). Catalysed by ketol-acid reductoisomerase: I858_007230.
* Alternative to steps 2-3: (S)-2-Acetolactate => (R)-2,3-Dihydroxy-3-methylbutanoate. (R)-2,3-Dihydroxy-3-methylbutanoate + NADP+ <=> (S)-2-Acetolactate + NADPH + H+ (R04439, EC 1.1.1.86). Catalysed by ketol-acid reductoisomerase: I858_007230.
4) (R)-2,3-Dihydroxy-3-methylbutanoate => 3-Methyl-2-oxobutanoic acid. (R)-2,3-Dihydroxy-3-methylbutanoate <=> 3-Methyl-2-oxobutanoic acid + H2O (R04441, EC 4.2.1.9). Catalysed by dihydroxy-acid dehydratase: I858_003560.
5) 3-Methyl-2-oxobutanoic acid => L-Valine. L-Valine + 2-Oxoglutarate <=> 3-Methyl-2-oxobutanoic acid + L-Glutamate (R01214, EC 2.6.1.42). Catalysed by branched-chain amino acid aminotransferase: I858_007245, I858_008110.
6) New starting compound: 2-Oxobutanoate => (S)-2-Aceto-2-hydroxybutanoate. Pyruvate + 2-Oxobutanoate <=> (S)-2-Aceto-2-hydroxybutanoate + CO2 (R08648, EC 2.2.1.6). Catalysed by acetolactate synthase I/II/III large subunit: I858_007240; acetolactate synthase I/III small subunit: I858_007235.
7) (S)-2-Aceto-2-hydroxybutanoate <=> (R)-3-Hydroxy-3-methyl-2-oxopentanoate (R05069, EC 1.1.1.86). Catalysed by ketol-acid reductoisomerase: I858_007230.
8) (R)-3-Hydroxy-3-methyl-2-oxopentanoate <=> (R)-2,3-Dihydroxy-3-methylpentanoate. (R)-2,3-Dihydroxy-3-methylpentanoate + NADP+ <=> (R)-3-Hydroxy-3-methyl-2-oxopentanoate + NADPH + H+ (R05068, EC 1.1.1.86). Catalysed by ketol-acid reductoisomerase: I858_007230.
9) (R)-2,3-Dihydroxy-3-methylpentanoate => (S)-3-Methyl-2-oxopentanoic acid. (R)-2,3-Dihydroxy-3-methylpentanoate <=> (S)-3-Methyl-2-oxopentanoic acid + H2O (R05070, EC 4.2.1.9). Catalysed by dihydroxy-acid dehydratase: I858_003560.
10) (S)-3-Methyl-2-oxopentanoic acid => L-Isoleucine. L-Isoleucine + 2-Oxoglutarate <=> (S)-3-Methyl-2-oxopentanoic acid + L-Glutamate (R02199, EC 2.6.1.42). Catalysed by branched-chain amino acid aminotransferase: I858_007245, I858_008110.

## Leucine biosynthesis, 2-oxoisovalerate => 2-oxoisocaproate (module M00432, complete in this genome)
1) 3-Methyl-2-oxobutanoic acid + Acetyl-CoA => alpha-Isopropylmalate. alpha-Isopropylmalate + CoA <=> Acetyl-CoA + 3-Methyl-2-oxobutanoic acid + H2O (R01213, EC 2.3.3.13). Catalysed by 2-isopropylmalate synthase: I858_007225.
2) alpha-Isopropylmalate <=> (2R,3S)-3-Isopropylmalate. alpha-Isopropylmalate <=> 2-Isopropylmaleate + H2O (R03968, EC 4.2.1.33). Catalysed by 3-isopropylmalate/(R)-2-methylmalate dehydratase large subunit: I858_004540, I858_007215; 3-isopropylmalate/(R)-2-methylmalate dehydratase small subunit: I858_004535, I858_007210. Then: (2R,3S)-3-Isopropylmalate <=> 2-Isopropylmaleate + H2O (R04001, EC 4.2.1.33). Catalysed by 3-isopropylmalate/(R)-2-methylmalate dehydratase large subunit: I858_004540, I858_007215; 3-isopropylmalate/(R)-2-methylmalate dehydratase small subunit: I858_004535, I858_007210.
3) (2R,3S)-3-Isopropylmalate => 4-Methyl-2-oxopentanoate. (2R,3S)-3-Isopropylmalate + NAD+ <=> (2S)-2-Isopropyl-3-oxosuccinate + NADH + H+ (R04426, EC 1.1.1.85). Catalysed by 3-isopropylmalate dehydrogenase: I858_007220. Then: 4-Methyl-2-oxopentanoate + CO2 <=> (2S)-2-Isopropyl-3-oxosuccinate (R01652). Non-enzymatic.

## Isoleucine biosynthesis, pyruvate => 2-oxobutanoate (module M00535, partly present)
1) Pyruvate => (R)-2-Methylmalate. Reaction R07399. No gene is listed for this step.
2) (R)-2-Methylmalate => 2-Methylmaleate. (R)-2-Methylmalate <=> 2-Methylmaleate + H2O (R03896, EC 4.2.1.35). Catalysed by 3-isopropylmalate/(R)-2-methylmalate dehydratase large subunit: I858_004540, I858_007215; 3-isopropylmalate/(R)-2-methylmalate dehydratase small subunit: I858_004535, I858_007210.
3) 2-Methylmaleate => D-erythro-3-Methylmalate. 2-Methylmaleate + H2O <=> D-erythro-3-Methylmalate (R03898, EC 4.2.1.35). Catalysed by 3-isopropylmalate/(R)-2-methylmalate dehydratase large subunit: I858_004540, I858_007215; 3-isopropylmalate/(R)-2-methylmalate dehydratase small subunit: I858_004535, I858_007210.
4) D-erythro-3-Methylmalate => 2-Oxobutanoate. 2-Oxobutanoate + CO2 + NADH + H+ <=> D-erythro-3-Methylmalate + NAD+ (R00994, EC 1.1.1.85). Catalysed by 3-isopropylmalate dehydrogenase: I858_007220.

## Further reactions
* L-Threonine => 2-Oxobutanoate. L-Threonine <=> 2-Oxobutanoate + Ammonia (R00996, EC 4.3.1.19). Catalysed by threonine dehydratase: I858_015965.
* 3-Methyl-2-oxobutanoic acid => L-Valine. L-Valine + H2O + NAD+ <=> 3-Methyl-2-oxobutanoic acid + Ammonia + NADH + H+ (R01434, EC 1.4.1.9). Catalysed by leucine dehydrogenase: I858_015435.
* (S)-3-Methyl-2-oxopentanoic acid => L-Isoleucine. L-Isoleucine + NAD+ + H2O <=> (S)-3-Methyl-2-oxopentanoic acid + Ammonia + NADH + H+ (R02196, EC 1.4.1.9). Catalysed by leucine dehydrogenase: I858_015435.
* L-Leucine <=> 4-Methyl-2-oxopentanoate. L-Leucine + H2O + NAD+ <=> 4-Methyl-2-oxopentanoate + Ammonia + NADH + H+ (R01088, EC 1.4.1.9). Catalysed by leucine dehydrogenase: I858_015435.
* L-Leucine <=> 4-Methyl-2-oxopentanoate. L-Leucine + 2-Oxoglutarate <=> 4-Methyl-2-oxopentanoate + L-Glutamate (R01090, EC 2.6.1.42). Catalysed by branched-chain amino acid aminotransferase: I858_007245, I858_008110.

## Modules complete in this genome
* Valine/isoleucine biosynthesis, pyruvate => valine / 2-oxobutanoate => isoleucine (M00019)
* Isoleucine biosynthesis, threonine => 2-oxobutanoate => isoleucine (M00570)
* Leucine biosynthesis, 2-oxoisovalerate => 2-oxoisocaproate (M00432)
